Organism: Insolitispirillum peregrinum. Proteins placed by automatic annotation (unreviewed entries).

Member: 3-deoxy-8-phosphooctulonate synthase (EC 2.5.1.55). Genes: kdsA (SAMN05421779_101523, A0A1N7IRF0)
  D-arabinose 5-phosphate + phosphoenolpyruvate + H2O = 3-deoxy-alpha-D-manno-2-octulosonate-8-phosphate + phosphate [RHEA:14053]

Pathway: lipopolysaccharide biosynthesis (bacterial outer membrane biogenesis) in Insolitispirillum peregrinum.
